TCA cycle, glyoxylate bypass in Oricola thermophila MEBiC13590

Genome GCF_013358405.1 (Alphaproteobacteria); 2 of 2 orthologous groups present.

- AceA, Isocitrate lyase (COG2224; EC 4.1.3.1): HTY61_RS01455 (WP_175275121.1, 531 aa)
- AceB, Malate synthase (COG2225; EC 2.3.3.9): HTY61_RS15310 (WP_175277616.1, 719 aa)
